Prephenate biosynthesis in Pseudomonas mucidolens

Class: Metabolic intermediate biosynthesis. Proteins placed by automatic annotation (unreviewed entries).

Sub-pathway: prephenate from chorismate
Step 1 of 1: chorismate mutase (EC 5.4.99.5). Genes: SAMN05216202_4256 (A0A1H2NNZ3)
  chorismate = prephenate [RHEA:13897]
Step 1 of 1: chorismate mutase (EC 5.4.99.5); prephenate dehydratase (EC 4.2.1.51). Genes: SAMN05216202_2825 (A0A1H2N258)
  chorismate = prephenate [RHEA:13897]
  prephenate + H(+) = 3-phenylpyruvate + CO2 + H2O [RHEA:21648]
